Organism: Tetzosporium hominis. Proteins placed by automatic annotation (unreviewed entries).

Sub-pathway: riboflavin from 2-hydroxy-3-oxobutyl phosphate and 5-amino-6-(D-ribitylamino)uracil
Step 1 of 2: 6,7-dimethyl-8-ribityllumazine synthase (EC 2.5.1.78). Genes: ribH (CF394_04985, A0A264W4X7)
  (2S)-2-hydroxy-3-oxobutyl phosphate + 5-amino-6-(D-ribitylamino)uracil = 6,7-dimethyl-8-(1-D-ribityl)lumazine + phosphate + 2 H2O + H(+) [RHEA:26152]

Not placed at a step:
Other members. Genes: CF394_04980 (A0A264W4Z4)

Pathway: riboflavin biosynthesis (cofactor biosynthesis) in Tetzosporium hominis.
